MapMan bin: Cellular respiration > glycolysis > cytosolic glycolysis > phosphoglycerate kinase
Species: Gossypium hirsutum
Database: MapMan bin assignment (PLAZA 5.0)
Identifier: 2.1.1.5
Parent bin: Cellular respiration > glycolysis > cytosolic glycolysis

Genes assigned to this bin (2):
- Gohir.A01G097400
- Gohir.D01G082100
